Lipoate biosynthesis in Halosimplex rubrum R27

Genome GCF_013415885.1 (Euryarchaeota); 2 of 3 orthologous groups present.

- LipA, Lipoate synthase (COG0320; EC 2.8.1.8): HZS55_RS04480 (WP_179910542.1, 310 aa)
  [[Fe-S] cluster scaffold protein carrying a second [4Fe-4S](2+) cluster] + N(6)-octanoyl-L-lysyl-[protein] + 2 oxidized [2Fe-2S]-[ferredoxin] + 2 S-adenosyl-L-methionine + 4 H(+) = [[Fe-S] cluster scaffold protein] + N(6)-[(R)-dihydrolipoyl]-L-lysyl-[protein] + 4 Fe(3+) + 2 hydrogen sulfide + 2 5'-deoxyadenosine + 2 L-methionine + 2 reduced [2Fe-2S]-[ferredoxin]
- LplA, Lipoate-protein ligase A (COG0095; EC 6.3.1.20): HZS55_RS07075 (WP_179910999.1, 232 aa), HZS55_RS07590 (WP_179911094.1, 269 aa)
  L-lysyl-[lipoyl-carrier protein] + (R)-lipoate + ATP = N(6)-[(R)-lipoyl]-L-lysyl-[lipoyl-carrier protein] + AMP + diphosphate + H(+)
Not found in this genome: LipB (COG0321)
